Lysine biosynthesis in Lentisphaeria bacterium

Genome GCA_022009855.1 (Other_Bacteria); 8 of 12 orthologous groups present.

- Asd, Aspartate-semialdehyde dehydrogenase (COG0136; EC 1.2.1.11): L6W00_13540 (UKI34302.1, 334 aa)
  L-aspartate 4-semialdehyde + phosphate + NADP(+) = 4-phospho-L-aspartate + NADPH + H(+)
- DapA, 4-hydroxy-tetrahydrodipicolinate synthase (COG0329; EC 4.3.3.7): L6W00_02845 (UKI34898.1, 290 aa), L6W00_03250 (UKI34903.1, 101 aa), L6W00_03255 (UKI32602.1, 140 aa), L6W00_09300 (UKI33602.1, 446 aa), L6W00_09305 (UKI33603.1, 107 aa), L6W00_26470 (UKI31305.1, 302 aa)
  L-aspartate 4-semialdehyde + pyruvate = (2S,4S)-4-hydroxy-2,3,4,5-tetrahydrodipicolinate + H2O + H(+)
- DapB, 4-hydroxy-tetrahydrodipicolinate reductase (COG0289; EC 1.17.1.8): L6W00_09110 (UKI33568.1, 267 aa)
  (1) (S)-2,3,4,5-tetrahydrodipicolinate + NAD(+) + H2O = (2S,4S)-4-hydroxy-2,3,4,5-tetrahydrodipicolinate + NADH + H(+). (2) (S)-2,3,4,5-tetrahydrodipicolinate + NADP(+) + H2O = (2S,4S)-4-hydroxy-2,3,4,5-tetrahydrodipicolinate + NADPH + H(+)
- AbgB, N-acetyldiaminopimelate deacetylase (COG1473; EC 3.5.1.47): L6W00_09450 (UKI33628.1, 467 aa), L6W00_25160 (UKI31095.1, 340 aa)
  N-acetyl-(2S,6S)-2,6-diaminopimelate + H2O = (2S,6S)-2,6-diaminopimelate + acetate
- DapF, Diaminopimelate epimerase (COG0253; EC 5.1.1.7): L6W00_30015 (UKI31887.1, 276 aa)
  (2S,6S)-2,6-diaminopimelate = meso-2,6-diaminopimelate
- LysA, Diaminopimelate decarboxylase (COG0019; EC 4.1.1.20): L6W00_21115 (UKI30435.1, 179 aa), L6W00_21120 (UKI30436.1, 246 aa)
  meso-2,6-diaminopimelate + H(+) = L-lysine + CO2
- ARO8, 2-aminoadipate aminotransferase (COG1167; EC 2.6.1.39): L6W00_01180 (UKI32262.1, 425 aa)
  L-2-aminoadipate + 2-oxoglutarate = 2-oxoadipate + L-glutamate
- Lys2b, 2-aminoadipate reductase (COG3320; EC 1.2.1.31): L6W00_23585 (UKI30833.1, 381 aa)
  (1) (S)-2-amino-6-oxohexanoate + NADP(+) + H2O = L-2-aminoadipate + NADPH + 2 H(+). (2) (S)-2-amino-6-oxohexanoate + NAD(+) + H2O = L-2-aminoadipate + NADH + 2 H(+)
Not found in this genome: MetL1 (COG0527), DapD (COG2171), LysX (COG0189), Saccharopine reductase (COG1748)
